DTDP-L-rhamnose biosynthesis in Novosphingobium silvae

Class: Carbohydrate biosynthesis. Proteins placed by automatic annotation (unreviewed entries).

Member: dTDP-4-dehydrorhamnose 3,5-epimerase (EC 5.1.3.13). Genes: rfbC (GR702_13680, A0A7X4K8Y1)
  dTDP-4-dehydro-6-deoxy-alpha-D-glucose = dTDP-4-dehydro-beta-L-rhamnose [RHEA:16969]
Member: dTDP-4-dehydrorhamnose reductase (EC 1.1.1.133). Genes: rfbD (GR702_13675, A0A7X4K887)
  dTDP-beta-L-rhamnose + NADP(+) = dTDP-4-dehydro-beta-L-rhamnose + NADPH + H(+) [RHEA:21796]
